Organism: Ruegeria arenilitoris. Proteins placed by automatic annotation (unreviewed entries).

Sub-pathway: 7,8-diaminononanoate from 8-amino-7-oxononanoate (SAM route)
Step 1 of 1: adenosylmethionine--8-amino-7-oxononanoate transaminase (EC 2.6.1.62). Genes: bioA (RUA8715_01548, A0A238KCE0)
  (8S)-8-amino-7-oxononanoate + S-adenosyl-L-methionine = S-adenosyl-4-methylsulfanyl-2-oxobutanoate + (7R,8S)-7,8-diammoniononanoate [RHEA:16861]

Sub-pathway: biotin from 7,8-diaminononanoate
Step 1 of 2: dethiobiotin synthase (EC 6.3.3.3). Genes: bioD1 (RUA8715_01549, A0A238KDE6)
  (7R,8S)-7,8-diammoniononanoate + CO2 + ATP = (4R,5S)-dethiobiotin + ADP + phosphate + 3 H(+) [RHEA:15805]
  (7R,8S)-8-amino-7-(carboxyamino)nonanoate + ATP = (4R,5S)-dethiobiotin + ADP + phosphate + H(+) [RHEA:63684]
Step 2 of 2: biotin synthase (EC 2.8.1.6). Genes: bioB (RUA8715_01551, A0A238KB37)
  (4R,5S)-dethiobiotin + (sulfur carrier)-SH + 2 reduced [2Fe-2S]-[ferredoxin] + 2 S-adenosyl-L-methionine = (sulfur carrier)-H + biotin + 2 5'-deoxyadenosine + 2 L-methionine + 2 oxidized [2Fe-2S]-[ferredoxin] [RHEA:22060]

Pathway: biotin biosynthesis (cofactor biosynthesis) in Ruegeria arenilitoris.
